Valine, leucine and isoleucine degradation in Jiangella gansuensis DSM 44835
Subsystem of EMBL GEMs Jiangella gansuensis DSM 44835, a genome-scale metabolic model of Jiangella gansuensis DSM 44835. It holds 5 reactions and 2 genes.
The model file names no subsystems; reactions are grouped by the subsystem or pathway that their identifiers have in BiGG, VMH, KEGG or MetaCyc, so a group may be only a fragment of its pathway.

- H2O + 2-Methylprop-2-enoyl-CoA -> (S)-3-Hydroxyisobutyryl-CoA in the cytosol. 3-hydroxyacyl-CoA dehydratase (3-hydroxyisobutyryl-CoA) (mitochondria) (EC 4.2.1.17), no gene assigned.
- H2O + Trans-2-Methylbut-2-enoyl-CoA <-> (S)-3-Hydroxy-2-methylbutyryl-CoA in the cytosol. 2 Methylprop 2 enoyl CoA  2 Methylbut 2 enoyl CoA (EC 4.2.1.17), encoded by WP_051426395.1.
- NAD+ + (S)-3-Hydroxy-2-methylbutyryl-CoA <-> H+ + NADH + 2-Methyl-3-acetoacetyl-CoA in the cytosol. 3 hydroxyacyl CoA dehydrogenase  2 Methylacetoacetyl CoA (EC 1.1.1.35), no gene assigned.
- CoA + 2-Methyl-3-acetoacetyl-CoA -> Acetyl-CoA + Propanoyl-CoA in the cytosol. 2-Methylacetyl-CoA thiolase (EC 2.3.1.9), encoded by WP_026874959.1.
- (S)-3-Methyl-2-oxopentanoate + CoA + NAD+ -> CO2 + NADH + 2-Methylbutanoyl-CoA in the cytosol. 2-oxoisovalerate dehydrogenase (acylating; 3-methyl-2-oxopentanoate) (EC 1.2.1.25), no gene assigned.